1-phosphatidylinositol 4,5-bisphosphate phosphodiesterase beta-1 (PLCB1, UniProt P10894)

Organism: Bos taurus
EC: 3.1.4.11

Function:
The production of the second messenger molecules diacylglycerol (DAG) and inositol 1,4,5-trisphosphate (IP3) is mediated by activated phosphatidylinositol-specific phospholipase C enzymes.

Reactions catalysed:
PIP2[4,5](16:0/18:1(9Z))  + Water => DG(16:0/18:1(9Z)/0:0) + Inositol 1,4,5-trisphosphate
PIP2 + Water => DG + IP3
PIP2(16:0/20:3(8Z,11Z,14Z)) => Inositol 1,4,5-trisphosphate + DG(14:0/14:1(9Z)/0:0)